DNA strand Elongation

Organism: Eragrostis tef
Source: Plant Reactome R-ETE-9675823; GO: DNA strand elongation involved in DNA replication (GO:0006271)

Inferred computationally, by protein orthology, from the curated rice pathway; names of forms and residue numbers follow that pathway's proteins.

Parent pathway: Synthesis of DNA
Sub-pathways:
- Lagging strand synthesis
- Leading strand synthesis

Members (sub-pathways included) (32): Et_10A_000754, Et_10A_000963, Et_10B_002884, Et_10B_003129, Et_1A_005707, Et_1A_006593, Et_1B_010491, Et_1B_011418, Et_1B_013686, Et_2A_016002, Et_2A_016840, Et_2A_017734, Et_2B_020093, Et_2B_020752, Et_2B_020874, Et_2B_021757, Et_3A_025533, Et_3B_028678, Et_3B_029876, Et_4A_032798, Et_4A_034022, Et_4B_036965, Et_4B_037203, Et_4B_038154, Et_6A_046698, Et_6A_047419, Et_6B_048819, Et_6B_049348, Et_7A_052198, Et_7B_054844, Et_9A_062248, Et_9B_064795